Organism: Peptoniphilus lacrimalis 315-B. Proteins placed by automatic annotation (unreviewed entries).

Sub-pathway: L-cysteine from L-serine
Step 1 of 2: serine O-acetyltransferase (EC 2.3.1.30). Genes: HMPREF0628_0930 (D1VUZ6)
  L-serine + acetyl-CoA = O-acetyl-L-serine + CoA [RHEA:24560]
Step 2 of 2: cysteine synthase (EC 2.5.1.47). Genes: cysK (HMPREF0628_0929, D1VUZ5)
  O-acetyl-L-serine + hydrogen sulfide = L-cysteine + acetate [RHEA:14829]

Pathway: L-cysteine biosynthesis (amino-acid biosynthesis) in Peptoniphilus lacrimalis 315-B.
